Fatty acid biosynthesis in Marinobacter maroccanus

Class: Lipid metabolism. Proteins placed by automatic annotation (unreviewed entries).

Member: enoyl-[acyl-carrier-protein] reductase (NADH) (EC 1.3.1.9). Genes: KEHDKFFH_17200 (A0A2S5Z6D9)
  a 2,3-saturated acyl-[ACP] + NAD(+) = a (2E)-enoyl-[ACP] + NADH + H(+) [RHEA:10240]
Member: beta-ketoacyl-[acyl-carrier-protein] synthase III (EC 2.3.1.180). Genes: fabH (KEHDKFFH_02760, A0A2S5ZDB1)
  malonyl-[ACP] + acetyl-CoA + H(+) = 3-oxobutanoyl-[ACP] + CO2 + CoA [RHEA:12080]
Member: 3-hydroxyacyl-[acyl-carrier-protein] dehydratase (EC 4.2.1.59). Genes: KEHDKFFH_08895 (A0A2S5ZAR3)
  a (3R)-hydroxyacyl-[ACP] = a (2E)-enoyl-[ACP] + H2O [RHEA:13097]
Member: 3-oxoacyl-[acyl-carrier-protein] reductase (EC 1.1.1.100). Genes: fabG (KEHDKFFH_16205, A0A2S5Z6Z4), fabG (KEHDKFFH_15525, A0A2S5Z7H1)
  a (3R)-hydroxyacyl-[ACP] + NADP(+) = a 3-oxoacyl-[ACP] + NADPH + H(+) [RHEA:17397]
Member: beta-ketoacyl-[acyl-carrier-protein] synthase I (EC 2.3.1.41). Genes: KEHDKFFH_16755 (A0A2S5Z6C6), KEHDKFFH_08890 (A0A2S5ZAF8)
  a fatty acyl-[ACP] + malonyl-[ACP] + H(+) = a 3-oxoacyl-[ACP] + holo-[ACP] + CO2 [RHEA:22836]
  (3Z)-decenoyl-[ACP] + malonyl-[ACP] + H(+) = 3-oxo-(5Z)-dodecenoyl-[ACP] + holo-[ACP] + CO2 [RHEA:54940]
Member: beta-ketoacyl-[acyl-carrier-protein] synthase I (EC 2.3.1.41); beta-ketoacyl-[acyl-carrier-protein] synthase II (EC 2.3.1.179). Genes: fabF (KEHDKFFH_16195, A0A2S5Z737)
  a fatty acyl-[ACP] + malonyl-[ACP] + H(+) = a 3-oxoacyl-[ACP] + holo-[ACP] + CO2 [RHEA:22836]
  (9Z)-hexadecenoyl-[ACP] + malonyl-[ACP] + H(+) = 3-oxo-(11Z)-octadecenoyl-[ACP] + holo-[ACP] + CO2 [RHEA:55040]
Other members. Genes: acpP (KEHDKFFH_16200, A0A2S5Z6W2), KEHDKFFH_10450 (A0A2S5ZAH3)
